Pathway: Acarbose and validamycin biosynthesis - Tolypothrix tenuis
KEGG pathway ttq00525
Organism: Tolypothrix tenuis (Prokaryotes > Bacteria > Cyanobacteriota > Tolypothrix)
Derived from the reference map by orthology, which does not show that the pathway is active here.
Class: Metabolism > Biosynthesis of other secondary metabolites

## Reactions
D-Glucose 1-phosphate => dTDP-glucose. dTTP + D-Glucose 1-phosphate <=> Diphosphate + dTDP-glucose (R02328, EC 2.7.7.24). Catalysed by glucose-1-phosphate thymidylyltransferase: rfbA (NIES37_66390).
dTDP-glucose => dTDP-4-oxo-6-deoxy-D-glucose. dTDP-glucose <=> dTDP-4-oxo-6-deoxy-D-glucose + H2O (R06513, EC 4.2.1.46). Catalysed by dTDP-glucose 4,6-dehydratase: NIES37_66380.
